Organism: Lupinus albus
Source: MapMan bin assignment (PLAZA 5.0)

Genes assigned to this bin (2):
- Lalb_Chr14g0362841
- Lalb_Chr25g0285181

MapMan bin: RNA processing > pre-mRNA splicing > spliceosome assembly and disassembly > RNA helicase activities > RNA helicase (Brr2)
Identifier: 16.2.7.1.4
Parent bin: RNA processing > pre-mRNA splicing > spliceosome assembly and disassembly > RNA helicase activities
